# RNA biosynthesis > organelle machinery > RNA polymerase activities

Organism: Triticum turgidum
Source: MapMan bin assignment (PLAZA 5.0)

RNA biosynthesis > organelle machinery > RNA polymerase activities > nuclear-encoded organellar RNA polymerase (NEP) (4):
TRITD5Av1G124420, TRITD5Bv1G102770, TRITD7Av1G262110, TRITD7Bv1G212400

RNA biosynthesis > organelle machinery > RNA polymerase activities > plastid-encoded RNA polymerase (PEP) complex (46):
TRITD1Av1G065300, TRITD1Av1G089150, TRITD1Av1G129460, TRITD1Av1G134900, TRITD1Av1G209870, TRITD1Av1G224930, TRITD1Bv1G091280, TRITD1Bv1G124800, TRITD1Bv1G128980, TRITD1Bv1G222730, TRITD2Av1G003370, TRITD2Av1G030190, TRITD2Av1G226990, TRITD2Av1G253050, TRITD2Av1G283000, TRITD2Bv1G004160, TRITD2Bv1G189130, TRITD2Bv1G215190, TRITD3Av1G169770, TRITD3Av1G171720, TRITD3Av1G195250, TRITD3Av1G223520, TRITD3Av1G231850, TRITD3Av1G267060, TRITD3Bv1G040930,
TRITD3Bv1G076140, TRITD3Bv1G148550, TRITD3Bv1G151680, TRITD3Bv1G177410, TRITD3Bv1G205700, TRITD3Bv1G218650, TRITD3Bv1G261340, TRITD4Av1G179090, TRITD4Bv1G025080, TRITD5Av1G031500, TRITD5Av1G112720, TRITD5Av1G235210, TRITD5Av1G235470, TRITD5Bv1G030290, TRITD5Bv1G093380, TRITD5Bv1G234470, TRITD5Bv1G234810, TRITD6Av1G100240, TRITD6Av1G213470, TRITD6Bv1G211240, TRITD7Av1G026300

Identifier: 15.6.1
Parent bin: RNA biosynthesis > organelle machinery
Child terms with annotated genes: RNA biosynthesis > organelle machinery > RNA polymerase activities > nuclear-encoded organellar RNA polymerase (NEP) (4); RNA biosynthesis > organelle machinery > RNA polymerase activities > plastid-encoded RNA polymerase (PEP) complex (46)
